1-deoxy-D-xylulose 5-phosphate biosynthesis in Psychrobacillus insolitus

Class: Metabolic intermediate biosynthesis. Proteins placed by automatic annotation (unreviewed entries).

Sub-pathway: 1-deoxy-D-xylulose 5-phosphate from D-glyceraldehyde 3-phosphate and pyruvate
Step 1 of 1: 1-deoxy-D-xylulose-5-phosphate synthase (EC 2.2.1.7). Genes: dxs (C7437_101384, A0A2W7MIZ9)
  D-glyceraldehyde 3-phosphate + pyruvate + H(+) = 1-deoxy-D-xylulose 5-phosphate + CO2 [RHEA:12605]
